Riboflavin biosynthesis in Hymenobacter perfusus

Class: Cofactor biosynthesis. Proteins placed by automatic annotation (unreviewed entries).

Sub-pathway: 2-hydroxy-3-oxobutyl phosphate from D-ribulose 5-phosphate
Step 1 of 1: 3,4-dihydroxy-2-butanone-4-phosphate synthase (EC 4.1.99.12); GTP cyclohydrolase II (EC 3.5.4.25). Genes: ribBA (EI293_17205, A0A3R9N805)
  D-ribulose 5-phosphate = (2S)-2-hydroxy-3-oxobutyl phosphate + formate + H(+) [RHEA:18457]
  GTP + 4 H2O = 2,5-diamino-6-hydroxy-4-(5-phosphoribosylamino)-pyrimidine + formate + 2 phosphate + 3 H(+) [RHEA:23704]

Sub-pathway: 5-amino-6-(D-ribitylamino)uracil from GTP
Step 2 of 4: diaminohydroxyphosphoribosylaminopyrimidine deaminase (EC 3.5.4.26); 5-amino-6-(5-phosphoribosylamino)uracil reductase (EC 1.1.1.193). Genes: ribD (EI293_12630, A0A428K8D5)
  2,5-diamino-6-hydroxy-4-(5-phosphoribosylamino)-pyrimidine + H2O + H(+) = 5-amino-6-(5-phospho-D-ribosylamino)uracil + NH4(+) [RHEA:21868]
  5-amino-6-(5-phospho-D-ribitylamino)uracil + NADP(+) = 5-amino-6-(5-phospho-D-ribosylamino)uracil + NADPH + H(+) [RHEA:17845]

Sub-pathway: riboflavin from 2-hydroxy-3-oxobutyl phosphate and 5-amino-6-(D-ribitylamino)uracil
Step 1 of 2: 6,7-dimethyl-8-ribityllumazine synthase (EC 2.5.1.78). Genes: ribH (EI293_05915, A0A428KJR3)
  (2S)-2-hydroxy-3-oxobutyl phosphate + 5-amino-6-(D-ribitylamino)uracil = 6,7-dimethyl-8-(1-D-ribityl)lumazine + phosphate + 2 H2O + H(+) [RHEA:26152]
